Myo-inositol degradation into D-glucuronate in Torulaspora delbrueckii

Class: Polyol metabolism. Proteins placed by automatic annotation (unreviewed entries).

Sub-pathway: D-glucuronate from myo-inositol
Step 1 of 1: inositol oxygenase (EC 1.13.99.1). Genes: TDEL0F02590 (TDEL_0F02590, G8ZWS6)
  myo-inositol + O2 = D-glucuronate + H2O + H(+) [RHEA:23696]
